FMN biosynthesis in Methanothermus fervidus DSM 2088

Class: Cofactor biosynthesis. Proteins placed by automatic annotation (unreviewed entries).

Sub-pathway: FMN from riboflavin (CTP route)
Step 1 of 1: CTP-dependent riboflavin kinase (EC 2.7.1.161). Genes: ribK (Mfer_0343, E3GXW4)
  riboflavin + CTP = CDP + FMN + H(+) [RHEA:25021]
